Organism: Hydrogenibacillus schlegelii. Proteins placed by automatic annotation (unreviewed entries).

Sub-pathway: L-ectoine from L-aspartate 4-semialdehyde
Step 1 of 3: diaminobutyrate--2-oxoglutarate transaminase (EC 2.6.1.76). Genes: SA87_07515 (A0A132MH97)
  L-2,4-diaminobutanoate + 2-oxoglutarate = L-aspartate 4-semialdehyde + L-glutamate [RHEA:11160]
Step 3 of 3: ectoine synthase (EC 4.2.1.108). Genes: ectC (SA87_07520, A0A132MH53)
  (2S)-4-acetamido-2-aminobutanoate = L-ectoine + H2O [RHEA:17281]

Pathway: ectoine biosynthesis (amine and polyamine biosynthesis) in Hydrogenibacillus schlegelii.
